One subsystem of EMBL GEMs Catalinimonas alkaloidigena DSM 25186, a genome-scale metabolic model of Catalinimonas alkaloidigena DSM 25186: 3 reactions and 6 genes.
The model file names no subsystems; reactions are grouped by the subsystem or pathway that their identifiers have in BiGG, VMH, KEGG or MetaCyc, so a group may be only a fragment of its pathway.

reaction | equation | compartment | EC | gene rule | PMID
Pyruvate carboxylase | ATP + Bicarbonate + Pyruvate → ADP + H+ + Oxaloacetate + Phosphate | cytosol | 6.4.1.1 | WP_089683701.1 or WP_089686102.1 | -
Pyruvate dehydrogenase (dihydrolipoamide dehydrogenase) reversible | Nicotinamide adenine dinucleotide + Dihydrolipoamide → H+ + Nicotinamide adenine dinucleotide - reduced + Lipoamide | cytosol | 1.8.1.4 | WP_089678113.1 or WP_089681110.1 or WP_089684315.1 | -
Oxoglutarate dehydrogenase (lipoamide) | 2-Oxoglutarate + H+ + Lipoamide ⇌ CO2 + S Succinyldihydrolipoamide | cytosol | 1.2.4.2 | WP_089681117.1 | -

Subsystem: TCA cycle